Organism: Salinicoccus kekensis. Proteins placed by automatic annotation (unreviewed entries).

Sub-pathway: 5-phospho-alpha-D-ribose 1-diphosphate from D-ribose 5-phosphate (route I)
Step 1 of 1: ribose-phosphate diphosphokinase (EC 2.7.6.1). Genes: prs (SAMN05878391_1927, A0A285UN25)
  D-ribose 5-phosphate + ATP = 5-phospho-alpha-D-ribose 1-diphosphate + AMP + H(+) [RHEA:15609]

Not placed at a step:
Member: phosphopentomutase (EC 5.4.2.7). Genes: deoB (SAMN05878391_0544, A0A285UA67)
  alpha-D-ribose 1-phosphate = D-ribose 5-phosphate [RHEA:18793]
  2-deoxy-alpha-D-ribose 1-phosphate = 2-deoxy-D-ribose 5-phosphate [RHEA:27658]

Pathway: 5-phospho-alpha-D-ribose 1-diphosphate biosynthesis (metabolic intermediate biosynthesis) in Salinicoccus kekensis.
